Organism: Sequoiadendron giganteum
Source: MapMan bin assignment (PLAZA 5.0)

Genes assigned to this bin (2):
- SEGI_09003
- SEGI_18189

MapMan bin: Protein homeostasis > autophagy > phagophore expansion > ATG8-phosphatidylethanolamine conjugation system > ubiquitin-fold protein (ATG8)
Identifier: 19.3.3.4.1
Parent bin: Protein homeostasis > autophagy > phagophore expansion > ATG8-phosphatidylethanolamine conjugation system
